Chorismate biosynthesis in Paenibacillus validus

Class: Metabolic intermediate biosynthesis. Proteins placed by automatic annotation (unreviewed entries).

Sub-pathway: chorismate from D-erythrose 4-phosphate and phosphoenolpyruvate
Step 2 of 7: 3-dehydroquinate synthase (EC 4.2.3.4). Genes: aroB (GNP93_13715, A0A7X2ZB70)
  7-phospho-2-dehydro-3-deoxy-D-arabino-heptonate = 3-dehydroquinate + phosphate [RHEA:21968]
Step 3 of 7: 3-dehydroquinate dehydratase (EC 4.2.1.10). Genes: aroQ (GNP93_04870, A0A7X2Z9I6), aroQ (GNP93_12925, A0A7X2ZCB1), aroQ (GNP93_16830, A0A7X2ZDN0)
  3-dehydroquinate = 3-dehydroshikimate + H2O [RHEA:21096]
Step 4 of 7: shikimate dehydrogenase (NADP(+)) (EC 1.1.1.25). Genes: aroE (GNP93_16080, A0A7X3CUJ7)
  shikimate + NADP(+) = 3-dehydroshikimate + NADPH + H(+) [RHEA:17737]
Step 4 of 7: shikimate dehydrogenase (NADP(+)) (EC 1.1.1.25); quinate/shikimate dehydrogenase [NAD(P)(+)] (EC 1.1.1.282); quinate/shikimate dehydrogenase (NAD(+)) (EC 1.1.1.24). Genes: aroE (GNP93_02370, A0A7X2Z727)
  shikimate + NADP(+) = 3-dehydroshikimate + NADPH + H(+) [RHEA:17737]
  L-quinate + NAD(+) = 3-dehydroquinate + NADH + H(+) [RHEA:22364]
  shikimate + NAD(+) = 3-dehydroshikimate + NADH + H(+) [RHEA:17741]
Step 5 of 7: shikimate kinase (EC 2.7.1.71). Genes: aroK (GNP93_12630, A0A7X3CS84)
  shikimate + ATP = 3-phosphoshikimate + ADP + H(+) [RHEA:13121]
Step 6 of 7: 3-phosphoshikimate 1-carboxyvinyltransferase (EC 2.5.1.19). Genes: aroA (GNP93_20930, A0A7X2ZE03)
  3-phosphoshikimate + phosphoenolpyruvate = 5-O-(1-carboxyvinyl)-3-phosphoshikimate + phosphate [RHEA:21256]
Step 7 of 7: chorismate synthase (EC 4.2.3.5). Genes: aroC (GNP93_13710, A0A7X2ZB64)
  5-O-(1-carboxyvinyl)-3-phosphoshikimate = chorismate + phosphate [RHEA:21020]
